# Amino sugar and nucleotide sugar metabolism - Roseiflexus sp. RS-1
KEGG pathway rrs00520
Organism: Roseiflexus sp. RS-1 (Prokaryotes > Bacteria > Chloroflexota > Roseiflexus)
The steps and any description are KEGG's general ones. This genome's genes are matched to them by orthology.
Class: Metabolism > Glycan biosynthesis and metabolism

GDP-D-Rha4N biosynthesis, Fru-6P => GDP-D-Rha4N (module M01006, complete in this genome)
1. D-Fructose 6-phosphate <=> D-Mannose 6-phosphate. D-Mannose 6-phosphate <=> D-Fructose 6-phosphate (R00772, EC 5.3.1.8). Catalysed by mannose-6-phosphate isomerase: RoseRS_3802.
2. D-Mannose 6-phosphate <=> D-Mannose 1-phosphate (R01818, EC 5.4.2.8). Catalysed by phosphomannomutase: RoseRS_2652, RoseRS_4124, RoseRS_0222; mannose-1-phosphate guanylyltransferase / phosphomannomutase: RoseRS_4397.
3. D-Mannose 1-phosphate <=> GDP-mannose. GTP + D-Mannose 1-phosphate <=> Diphosphate + GDP-mannose (R00885, EC 2.7.7.13). Catalysed by mannose-1-phosphate guanylyltransferase: RoseRS_1852, RoseRS_3884; mannose-1-phosphate guanylyltransferase / phosphomannomutase: RoseRS_4397.
4. GDP-mannose => GDP-4-dehydro-6-deoxy-D-mannose. GDP-mannose <=> GDP-4-dehydro-6-deoxy-D-mannose + H2O (R00888, EC 4.2.1.47). Catalysed by GDPmannose 4,6-dehydratase: RoseRS_3928.
5. GDP-4-dehydro-6-deoxy-D-mannose => GDP-4-amino-4,6-dideoxy-alpha-D-mannose. GDP-4-amino-4,6-dideoxy-alpha-D-mannose + 2-Oxoglutarate <=> GDP-4-dehydro-6-deoxy-D-mannose + L-Glutamate (R10460, EC 2.6.1.102). Catalysed by perosamine synthetase: RoseRS_3652, RoseRS_4166.

UDP-Gal biosynthesis, Gal => UDP-Gal (module M00554, complete in this genome)
1. alpha-D-Galactose => alpha-D-Galactose 1-phosphate. ATP + alpha-D-Galactose <=> ADP + alpha-D-Galactose 1-phosphate (R01092, EC 2.7.1.6). Catalysed by galactokinase: RoseRS_3819.
2. alpha-D-Galactose 1-phosphate <=> UDP-alpha-D-galactose. UDP-glucose + alpha-D-Galactose 1-phosphate <=> D-Glucose 1-phosphate + UDP-alpha-D-galactose (R00955, EC 2.7.7.12). Catalysed by UDPglucose--hexose-1-phosphate uridylyltransferase: RoseRS_2890, RoseRS_3828.

UDP-GlcA/GalA biosynthesis, UDP-Glc => UDP-GlcA => UDP-GalA (module M00999, complete in this genome)
1. UDP-glucose => UDP-glucuronate. UDP-glucose + H2O + 2 NAD+ <=> UDP-glucuronate + 2 NADH + 2 H+ (R00286, EC 1.1.1.22). Catalysed by UDPglucose 6-dehydrogenase: RoseRS_1617.
2. UDP-glucuronate <=> UDP-D-galacturonate (R01385, EC 5.1.3.6). Catalysed by UDP-glucuronate 4-epimerase: RoseRS_3581, RoseRS_0359.

UDP-MurNAc biosynthesis, Fru-6P => UDP-MurNAc (module M00995, partly present)
1. D-Fructose 6-phosphate => D-Glucosamine 6-phosphate. L-Glutamine + D-Fructose 6-phosphate <=> L-Glutamate + D-Glucosamine 6-phosphate (R00768, EC 2.6.1.16). Catalysed by glutamine---fructose-6-phosphate transaminase (isomerizing): RoseRS_4064, RoseRS_2367.
2. D-Glucosamine 6-phosphate <=> alpha-D-Glucosamine 1-phosphate. Reaction R02060. No gene is listed for this step.
3. alpha-D-Glucosamine 1-phosphate => N-Acetyl-alpha-D-glucosamine 1-phosphate. Acetyl-CoA + alpha-D-Glucosamine 1-phosphate <=> CoA + N-Acetyl-alpha-D-glucosamine 1-phosphate (R05332, EC 2.3.1.157). Catalysed by bifunctional UDP-N-acetylglucosamine pyrophosphorylase / glucosamine-1-phosphate N-acetyltransferase: RoseRS_4393.
4. N-Acetyl-alpha-D-glucosamine 1-phosphate => UDP-N-acetyl-alpha-D-glucosamine. UTP + N-Acetyl-alpha-D-glucosamine 1-phosphate <=> Diphosphate + UDP-N-acetyl-alpha-D-glucosamine (R00416, EC 2.7.7.23). Catalysed by bifunctional UDP-N-acetylglucosamine pyrophosphorylase / glucosamine-1-phosphate N-acetyltransferase: RoseRS_4393.
5. UDP-N-acetyl-alpha-D-glucosamine => UDP-N-acetyl-3-(1-carboxyvinyl)-D-glucosamine. Phosphoenolpyruvate + UDP-N-acetyl-alpha-D-glucosamine <=> UDP-N-acetyl-3-(1-carboxyvinyl)-D-glucosamine + Orthophosphate (R00660, EC 2.5.1.7). Catalysed by UDP-N-acetylglucosamine 1-carboxyvinyltransferase: RoseRS_0212.
6. UDP-N-acetyl-3-(1-carboxyvinyl)-D-glucosamine => UDP-N-acetylmuramate. UDP-N-acetylmuramate + NAD+ <=> UDP-N-acetyl-3-(1-carboxyvinyl)-D-glucosamine + NADH + H+ (R03191, EC 1.3.1.98). Catalysed by UDP-N-acetylmuramate dehydrogenase: RoseRS_3790. Alternatively: UDP-N-acetylmuramate + NADP+ <=> UDP-N-acetyl-3-(1-carboxyvinyl)-D-glucosamine + NADPH + H+ (R03192, EC 1.3.1.98). Catalysed by UDP-N-acetylmuramate dehydrogenase: RoseRS_3790.

Further reactions
- alpha-D-Glucose => alpha-D-Glucose 6-phosphate. ATP + alpha-D-Glucose <=> ADP + alpha-D-Glucose 6-phosphate (R01786, EC 2.7.1.2). Catalysed by glucokinase: RoseRS_2512, RoseRS_3170, RoseRS_2764.
- UDP-glucose <=> UDP-alpha-D-galactose (R00291, EC 5.1.3.2). Catalysed by UDP-glucose 4-epimerase: RoseRS_1509, RoseRS_2395, RoseRS_4100, RoseRS_0081, RoseRS_3869.
- UDP-N-acetyl-alpha-D-glucosamine <=> UDP-N-acetyl-D-mannosamine (R00420, EC 5.1.3.14). Catalysed by UDP-N-acetylglucosamine 2-epimerase (non-hydrolysing): RoseRS_1131.
- N-Acetyl-D-glucosamine <=> N-Acetyl-D-mannosamine (R01207, EC 5.1.3.8). Catalysed by N-acylglucosamine 2-epimerase: RoseRS_1977.
- Chitobiose => N-Acetyl-D-glucosamine. Chitobiose + H2O <=> 2 N-Acetyl-D-glucosamine (R00022, EC 3.2.1.52). Catalysed by hexosaminidase: RoseRS_3616.
- alpha-D-Glucose 6-phosphate <=> beta-D-Fructose 6-phosphate (R02740, EC 5.3.1.9). Catalysed by glucose-6-phosphate isomerase: RoseRS_4356.
- alpha-D-Glucose 6-phosphate <=> D-Fructose 6-phosphate (R13199, EC 5.3.1.9). Catalysed by glucose-6-phosphate isomerase: RoseRS_4356.
- D-Glucose 1-phosphate <=> ADP-glucose. ATP + D-Glucose 1-phosphate <=> Diphosphate + ADP-glucose (R00948, EC 2.7.7.27). Catalysed by glucose-1-phosphate adenylyltransferase: RoseRS_3699, RoseRS_3698.
- D-Glucose 1-phosphate <=> CDP-glucose. CTP + D-Glucose 1-phosphate <=> Diphosphate + CDP-glucose (R00956, EC 2.7.7.33). Catalysed by glucose-1-phosphate cytidylyltransferase: RoseRS_2384.
- UDP-glucose => UDP-6-sulfoquinovose. UDP-glucose + Sulfite <=> UDP-6-sulfoquinovose + H2O (R05775, EC 3.13.1.1). Catalysed by UDP-sulfoquinovose synthase: RoseRS_0861.
- Arabinan => L-Arabinose. Arabinan + H2O <=> Arabinan + L-Arabinose (R01762, EC 3.2.1.55). Catalysed by alpha-L-arabinofuranosidase: RoseRS_3514.
- D-Fructose => D-Fructose 6-phosphate. ATP + D-Fructose <=> ADP + D-Fructose 6-phosphate (R00760, EC 2.7.1.4). Catalysed by fructokinase: RoseRS_3455.

Other genes on the map
- RoseRS_2396: UDP-glucose 6-dehydrogenase [K13015; EC 1.1.1.136]
- RoseRS_2681: oxidoreductase domain protein [K13020; EC 1.1.1.335]
- RoseRS_1724: transferase hexapeptide repeat containing protein [K13018; EC 2.3.1.201]
- RoseRS_4429: transferase hexapeptide repeat containing protein [K13018; EC 2.3.1.201]
- RoseRS_4430: UDP-N-acetylglucosamine 2-epimerase [K13019; EC 5.1.3.23]
- RoseRS_1853: NAD-dependent epimerase/dehydratase [K15856; EC 1.1.1.281]
- RoseRS_3655: NAD-dependent epimerase/dehydratase [K15856; EC 1.1.1.281]
- RoseRS_4076: NAD-dependent epimerase/dehydratase [K15856; EC 1.1.1.281]

Modules complete in this genome
- UDP-Gal biosynthesis, Gal => UDP-Gal (M00554)
- UDP-GlcA/GalA biosynthesis, UDP-Glc => UDP-GlcA => UDP-GalA (M00999)
- GDP-D-Rha4N biosynthesis, Fru-6P => GDP-D-Rha4N (M01006)
- GDP-Man biosynthesis, Fru-6P => GDP-Man (M01000)
